reactive oxygen species degradation (mammalian)

Organism: Escherichia coli Nissle 1917
Source: ECOL316435-WGSCyc 22.0 (computationally predicted pathway/genome database)

Reactions in order:
1. 2 superoxide + 2 H+ => hydrogen peroxide + oxygen (EC 1.15.1.1; SUPEROX-DISMUT-RXN)
   enzyme: Superoxide dismutase [Cu-Zn] precursor, encoded by GNBM-677
   enzyme: Superoxide dismutase [Fe], encoded by GNBM-687
   enzyme: Manganese superoxide dismutase, encoded by GNBM-4148
2. hydrogen peroxide + Fe2+ => hydroxyl radical + OH- + Fe3+ (RXN-12540; spontaneous)
3. hydrogen peroxide + 2 glutathione => glutathione disulfide + 2 H2O (EC 1.11.1.9; GLUTATHIONE-PEROXIDASE-RXN)
   enzyme: Glutathione peroxidase, encoded by GNBM-744
   follows step 1
4. 2 hydrogen peroxide => 2 H2O + oxygen (EC 1.11.1.21, 1.11.1.6; CATAL-RXN)
   enzyme: Catalase, encoded by GNBM-765, GNBM-4109
   follows step 1

Genes (6): GNBM-677, GNBM-687, GNBM-4148, GNBM-744, GNBM-765, GNBM-4109

Identifier: DETOX1-PWY-1
Synonyms: removal of superoxide radicals
Pathway class: Reactive Oxygen Species Degradation
Evidence: computational
